A KEGG organism pathway
Organism: Modestobacter italicus (Prokaryotes > Bacteria > Actinomycetota > Modestobacter)
Derived from the reference map by orthology, which does not show that the pathway is active here.

## Reactions
* UDP-N-acetyl-alpha-D-glucosamine => UDP-N-acetyl-3-(1-carboxyvinyl)-D-glucosamine. Phosphoenolpyruvate + UDP-N-acetyl-alpha-D-glucosamine <=> UDP-N-acetyl-3-(1-carboxyvinyl)-D-glucosamine + Orthophosphate (R00660, EC 2.5.1.7). Catalysed by UDP-N-acetylglucosamine 1-carboxyvinyltransferase: MODMU_2087, murA (MODMU_4534).
* UDP-N-acetyl-3-(1-carboxyvinyl)-D-glucosamine => UDP-N-acetylmuramate. UDP-N-acetylmuramate + NAD+ <=> UDP-N-acetyl-3-(1-carboxyvinyl)-D-glucosamine + NADH + H+ (R03191, EC 1.3.1.98). Catalysed by UDP-N-acetylmuramate dehydrogenase: murB (MODMU_5021).
* UDP-N-acetylmuramate => UDP-N-acetylmuramoyl-L-alanine. ATP + UDP-N-acetylmuramate + L-Alanine <=> ADP + Orthophosphate + UDP-N-acetylmuramoyl-L-alanine (R03193, EC 6.3.2.8). Catalysed by UDP-N-acetylmuramate--alanine ligase: murC (MODMU_3454).
* UDP-N-acetylmuramoyl-L-alanine => UDP-N-acetylmuramoyl-L-alanyl-D-glutamate. ATP + UDP-N-acetylmuramoyl-L-alanine + D-Glutamate <=> ADP + Orthophosphate + UDP-N-acetylmuramoyl-L-alanyl-D-glutamate (R02783, EC 6.3.2.9). Catalysed by UDP-N-acetylmuramoylalanine--D-glutamate ligase: murD (MODMU_3457).
* UDP-N-acetylmuramoyl-L-alanyl-gamma-D-glutamyl-L-lysine + D-Alanyl-D-alanine => UDPMurNAc(oyl-L-Ala-D-gamma-Glu-L-Lys-D-Ala-D-Ala). ATP + UDP-N-acetylmuramoyl-L-alanyl-gamma-D-glutamyl-L-lysine + D-Alanyl-D-alanine <=> ADP + Orthophosphate + UDPMurNAc(oyl-L-Ala-D-gamma-Glu-L-Lys-D-Ala-D-Ala) (R04573, EC 6.3.2.10). Catalysed by UDP-N-acetylmuramoyl-tripeptide--D-alanyl-D-alanine ligase: murF (MODMU_3459).
* UDPMurNAc(oyl-L-Ala-D-gamma-Glu-L-Lys-D-Ala-D-Ala) + di-trans,poly-cis-Undecaprenyl phosphate => MurAc(oyl-L-Ala-D-gamma-Glu-L-Lys-D-Ala-D-Ala)-diphospho-undecaprenol. UDPMurNAc(oyl-L-Ala-D-gamma-Glu-L-Lys-D-Ala-D-Ala) + di-trans,poly-cis-Undecaprenyl phosphate <=> UMP + MurAc(oyl-L-Ala-D-gamma-Glu-L-Lys-D-Ala-D-Ala)-diphospho-undecaprenol (R05629, EC 2.7.8.13). Catalysed by phospho-N-acetylmuramoyl-pentapeptide-transferase: mraY (MODMU_3458).
* MurAc(oyl-L-Ala-D-gamma-Glu-L-Lys-D-Ala-D-Ala)-diphospho-undecaprenol => Undecaprenyl-diphospho-N-acetylmuramoyl-(N-acetylglucosamine)-L-alanyl-gamma-D-glutamyl-L-lysyl-D-alanyl-D-alanine. MurAc(oyl-L-Ala-D-gamma-Glu-L-Lys-D-Ala-D-Ala)-diphospho-undecaprenol + UDP-N-acetyl-alpha-D-glucosamine <=> Undecaprenyl-diphospho-N-acetylmuramoyl-(N-acetylglucosamine)-L-alanyl-gamma-D-glutamyl-L-lysyl-D-alanyl-D-alanine + UDP (R05662, EC 2.4.1.227). Catalysed by UDP-N-acetylglucosamine--N-acetylmuramyl-(pentapeptide) pyrophosphoryl-undecaprenol N-acetylglucosamine transferase: murG (MODMU_3455).
* UDP-N-acetylmuramoyl-L-alanyl-D-glutamate => UDP-N-acetylmuramoyl-L-alanyl-gamma-D-glutamyl-meso-2,6-diaminopimelate. ATP + UDP-N-acetylmuramoyl-L-alanyl-D-glutamate + meso-2,6-Diaminoheptanedioate <=> ADP + Orthophosphate + UDP-N-acetylmuramoyl-L-alanyl-gamma-D-glutamyl-meso-2,6-diaminopimelate (R02788, EC 6.3.2.13). Catalysed by UDP-N-acetylmuramoyl-L-alanyl-D-glutamate--2,6-diaminopimelate ligase: murE (MODMU_3282), murE (MODMU_3460).
* UDP-N-acetylmuramoyl-L-alanyl-gamma-D-glutamyl-meso-2,6-diaminopimelate + D-Alanyl-D-alanine => UDP-N-acetylmuramoyl-L-alanyl-D-glutamyl-6-carboxy-L-lysyl-D-alanyl-D-alanine. ATP + UDP-N-acetylmuramoyl-L-alanyl-gamma-D-glutamyl-meso-2,6-diaminopimelate + D-Alanyl-D-alanine <=> ADP + Orthophosphate + UDP-N-acetylmuramoyl-L-alanyl-D-glutamyl-6-carboxy-L-lysyl-D-alanyl-D-alanine (R04617, EC 6.3.2.10). Catalysed by UDP-N-acetylmuramoyl-tripeptide--D-alanyl-D-alanine ligase: murF.
* UDP-N-acetylmuramoyl-L-alanyl-D-glutamyl-6-carboxy-L-lysyl-D-alanyl-D-alanine + di-trans,poly-cis-Undecaprenyl phosphate => Undecaprenyl-diphospho-N-acetylmuramoyl-L-alanyl-D-glutamyl-meso-2,6-diaminopimeloyl-D-alanyl-D-alanine. UDP-N-acetylmuramoyl-L-alanyl-D-glutamyl-6-carboxy-L-lysyl-D-alanyl-D-alanine + di-trans,poly-cis-Undecaprenyl phosphate <=> UMP + Undecaprenyl-diphospho-N-acetylmuramoyl-L-alanyl-D-glutamyl-meso-2,6-diaminopimeloyl-D-alanyl-D-alanine (R05630, EC 2.7.8.13). Catalysed by phospho-N-acetylmuramoyl-pentapeptide-transferase: mraY.
* Undecaprenyl-diphospho-N-acetylmuramoyl-L-alanyl-D-glutamyl-meso-2,6-diaminopimeloyl-D-alanyl-D-alanine => Undecaprenyl-diphospho-N-acetylmuramoyl-(N-acetylglucosamine)-L-alanyl-D-glutamyl-meso-2,6-diaminopimeloyl-D-alanyl-D-alanine. Undecaprenyl-diphospho-N-acetylmuramoyl-L-alanyl-D-glutamyl-meso-2,6-diaminopimeloyl-D-alanyl-D-alanine + UDP-N-acetyl-alpha-D-glucosamine <=> Undecaprenyl-diphospho-N-acetylmuramoyl-(N-acetylglucosamine)-L-alanyl-D-glutamyl-meso-2,6-diaminopimeloyl-D-alanyl-D-alanine + UDP (R05032, EC 2.4.1.227). Catalysed by UDP-N-acetylglucosamine--N-acetylmuramyl-(pentapeptide) pyrophosphoryl-undecaprenol N-acetylglucosamine transferase: murG.
* UDP-N-acetyl-3-(1-carboxyvinyl)-D-glucosamine => UDP-N-acetylmuramate. UDP-N-acetylmuramate + NADP+ <=> UDP-N-acetyl-3-(1-carboxyvinyl)-D-glucosamine + NADPH + H+ (R03192, EC 1.3.1.98). Catalysed by UDP-N-acetylmuramate dehydrogenase: murB.
* D-Alanine <=> D-Alanyl-D-alanine. ATP + 2 D-Alanine <=> ADP + Orthophosphate + D-Alanyl-D-alanine (R01150, EC 6.3.2.4). Catalysed by D-alanine-D-alanine ligase: ddl (MODMU_4453), ddlB (MODMU_5589).
* trans,trans-Farnesyl diphosphate => di-trans,poly-cis-Undecaprenyl diphosphate. trans,trans-Farnesyl diphosphate + 8 Isopentenyl diphosphate <=> di-trans,poly-cis-Undecaprenyl diphosphate + 8 Diphosphate (R06447, EC 2.5.1.31). Catalysed by undecaprenyl diphosphate synthase: ispU (MODMU_1777).
* di-trans,poly-cis-Undecaprenyl diphosphate => di-trans,poly-cis-Undecaprenyl phosphate. di-trans,poly-cis-Undecaprenyl diphosphate + H2O <=> di-trans,poly-cis-Undecaprenyl phosphate + Orthophosphate (R05627, EC 3.6.1.27). Catalysed by undecaprenyl-diphosphatase: uppP (MODMU_2582).

## Other genes on the map
* pbpA (MODMU_0025): Peptidoglycan glycosyltransferase, penicillin-binding protein A [K05364]
* rodA (MODMU_0026): Cell elongation-specific peptidoglycan biosynthesis regulator RodA [K03588; EC 2.4.99.28]
* dacB (MODMU_0722): D-alanyl-D-alanine carboxypeptidase, serine-type (modular protein) [K07259; EC 3.4.16.4, 3.4.21.-]
* MODMU_1060: Serine-type D-Ala-D-Ala carboxypeptidase [K07260; EC 3.4.17.14]
* MODMU_2440: Monofunctional biosynthetic peptidoglycan transglycosylase [K03814; EC 2.4.99.28]
* ftsW (MODMU_3456): Cell division protein FtsW [K03588; EC 2.4.99.28]
* ftsI (MODMU_3461): Cell division protein FtsI/penicillin-binding protein 2 [K03587; EC 3.4.16.4]
* MODMU_4093: putative Transglycosylase [K03814; EC 2.4.99.28]
* dacD (MODMU_4816): Serine-type D-Ala-D-Ala carboxypeptidase [K07258; EC 3.4.16.4]

## Compounds on the reference map, across all species
UDP-N-acetyl-alpha-D-glucosamine; D-Alanine; trans,trans-Farnesyl diphosphate; UDP-N-acetylmuramoyl-L-alanyl-D-glutamate; D-Alanyl-D-alanine; UDP-N-acetylmuramate; UDP-N-acetylmuramoyl-L-alanine; di-trans,poly-cis-Undecaprenyl diphosphate; UDP-N-acetyl-3-(1-carboxyvinyl)-D-glucosamine; UDPMurNAc(oyl-L-Ala-D-gamma-Glu-L-Lys-D-Ala-D-Ala); MurAc(oyl-L-Ala-D-gamma-Glu-L-Lys-D-Ala-D-Ala)-diphospho-undecaprenol; UDP-N-acetylmuramoyl-L-alanyl-gamma-D-glutamyl-meso-2,6-diaminopimelate; UDP-N-acetylmuramoyl-L-alanyl-D-glutamyl-6-carboxy-L-lysyl-D-alanyl-D-alanine; UDP-N-acetylmuramoyl-L-alanyl-gamma-D-glutamyl-L-lysine; Undecaprenyl-diphospho-N-acetylmuramoyl-(N-acetylglucosamine)-L-alanyl-gamma-D-glutamyl-L-lysyl-D-alanyl-D-alanine; Undecaprenyl-diphospho-N-acetylmuramoyl-(N-acetylglucosamine)-L-alanyl-D-isoglutaminyl-L-lysyl-D-alanyl-D-alanine; Undecaprenyl-diphospho-N-acetylmuramoyl-(N-acetylglucosamine)-L-alanyl-D-isoglutaminyl-L-lysyl-(glycyl)5-D-alanyl-D-alanine; Crosslinked peptidoglycan; Undecaprenyl-diphospho-N-acetylmuramoyl-L-alanyl-D-glutamyl-meso-2,6-diaminopimeloyl-D-alanyl-D-alanine; Undecaprenyl-diphospho-N-acetylmuramoyl-(N-acetylglucosamine)-L-alanyl-D-glutamyl-meso-2,6-diaminopimeloyl-D-alanyl-D-alanine; Undecaprenyl-diphospho-N-acetylmuramoyl-(N-acetylglucosamine)-L-alanyl-D-isoglutaminyl-L-lysyl-(glycyl)-D-alanyl-D-alanine; Undecaprenyl-diphospho-N-acetylmuramoyl-(N-acetylglucosamine)-L-alanyl-D-isoglutaminyl-L-lysyl-(glycyl)3-D-alanyl-D-alanine; Undecaprenyl-diphospho-N-acetylmuramoyl-(N-acetylglucosamine)-L-alanyl-gamma-D-glutamyl-L-lysyl-(L-alanyl-L-alanyl)-D-alanyl-D-alanine; Undecaprenyl-diphospho-N-acetylmuramoyl-(N-acetylglucosamine)-L-alanyl-gamma-D-glutamyl-L-lysyl-(L-alanyl)-D-alanyl-D-alanine; di-trans,poly-cis-Undecaprenyl phosphate; di-trans,poly-cis-Undecaprenol; UDP-N-acetyl-alpha-D-muramoyl-L-alanyl-L-glutamate

The pathway described above: Peptidoglycan biosynthesis - Modestobacter italicus
KEGG pathway mmar00550
Class: Metabolism > Glycan biosynthesis and metabolism

Peptidoglycan is a macromolecule made of long aminosugar strands cross-linked by short peptides. It forms the cell wall in bacteria surrounding the cytoplasmic membrane. The glycan strands are typically comprised of repeating N-acetylglucosamine (GlcNAc) and N-acetylmuramic acid (MurNAc) disaccharides. Each MurNAc is linked to a peptide of three to five amino acid residues. Disaccharide subunits are first assembled on the cytoplasmic side of the bacterial membrane on a polyisoprenoid anchor (lipid I and II). Polymerization of disaccharide subunits by transglycosylases and cross-linking of glycan strands by transpeptidases occur on the other side of the membrane. Bacterial cell wall biosynthesis inhibitors form a major class of antibiotics.

## Related pathways
* D-Amino acid metabolism; Amino sugar and nucleotide sugar metabolism; Terpenoid backbone biosynthesis
